One subsystem of phaeogem Laminaria digitata MALE, a genome-scale metabolic model of Laminaria digitata: 5 reactions and 76 genes.

1. CDPREDUCT-RXN
   CDP + a reduced thioredoxin -> dCDP + an oxidized thioredoxin + H2O  (cytosol)
   Genes: (L_digitata_M_contig8200_1_1 and L_digitata_M_contig8200_3_1) or (L_digitata_M_contig73202_1_1) or (L_digitata_M_contig23561_2_1) or (L_digitata_M_contig1516_3_3) or (L_digitata_M_contig9564_1_1 and L_digitata_M_contig4894_1_2) or (L_digitata_M_contig41281_1_1 and L_digitata_M_contig31531_1_1 and L_digitata_M_contig125917_1_1 and L_digitata_M_contig24268_1_1 and L_digitata_M_contig13218_1_1 and L_digitata_M_contig123445_1_1) or (L_digitata_M_contig33787_1_1) or (L_digitata_M_contig41281_1_1 and L_digitata_M_contig125917_1_1) or (L_digitata_M_contig4894_1_2) or (L_digitata_M_contig15884_3_1) or (L_digitata_M_contig31531_1_1) or (L_digitata_M_contig9564_1_1) or (L_digitata_M_contig5086_2_1) or (L_digitata_M_contig103263_1_1 and L_digitata_M_contig118834_1_1) or (L_digitata_M_contig115691_1_1 and L_digitata_M_contig15884_1_1) or (L_digitata_M_contig41281_1_1) or (L_digitata_M_contig118347_1_1 and L_digitata_M_contig125093_1_1) or (L_digitata_M_contig124166_1_1) or (L_digitata_M_contig8200_1_1) or (L_digitata_M_contig88582_2_1 and L_digitata_M_contig70668_1_1) or (L_digitata_M_contig8200_3_1) or (L_digitata_M_contig73202_1_1 and L_digitata_M_contig9564_1_1 and L_digitata_M_contig4894_1_2) or (L_digitata_M_contig24268_1_1 and L_digitata_M_contig123445_1_1 and L_digitata_M_contig13218_1_1) or (L_digitata_M_contig15884_1_1) or (L_digitata_M_contig60195_1_1) or (L_digitata_M_contig15884_1_1 and L_digitata_M_contig60195_1_1 and L_digitata_M_contig115691_1_1) or (L_digitata_M_contig16420_1_1) or (L_digitata_M_contig51331_1_1 and L_digitata_M_contig140040_1_1) or (L_digitata_M_contig120080_1_2) or (L_digitata_M_contig60260_1_1 and L_digitata_M_contig93001_1_1) or (L_digitata_M_contig13218_1_1 and L_digitata_M_contig24268_1_1) or (L_digitata_M_contig24268_1_1) or (L_digitata_M_contig13218_1_1) or (L_digitata_M_contig136851_1_1) or (L_digitata_M_contig150334_1_1) or (L_digitata_M_contig83661_1_1) or (L_digitata_M_contig147781_1_1) or (L_digitata_M_contig113002_1_1) or (L_digitata_M_contig96860_1_1) or (L_digitata_M_contig67990_1_1) or (L_digitata_M_contig149238_1_1) or (L_digitata_M_contig96860_2_1)

2. nucleoside diphosphate kinase
   ATP + dCDP -> ADP + dCTP  (cytosol)
   Genes: (L_digitata_M_contig15994_1_1) or (L_digitata_M_contig35059_1_1) or (L_digitata_M_contig57591_1_1) or (L_digitata_M_contig43807_1_1) or (L_digitata_M_contig73202_1_1) or (L_digitata_M_contig4946_2_1) or (L_digitata_M_contig9564_1_1) or (L_digitata_M_contig8842_1_1) or (L_digitata_M_contig56096_1_1 and L_digitata_M_contig37966_2_1) or (L_digitata_M_contig4601_1_1) or (L_digitata_M_contig10315_4_1) or (L_digitata_M_contig2917_2_1) or (L_digitata_M_contig16979_5_1) or (L_digitata_M_contig91_1_1) or (L_digitata_M_contig9564_1_1 and L_digitata_M_contig4894_1_2) or (L_digitata_M_contig20265_2_1 and L_digitata_M_contig35059_1_1) or (L_digitata_M_contig4894_1_2) or (L_digitata_M_contig58226_1_1) or (L_digitata_M_contig16979_4_1) or (L_digitata_M_contig378_4_1) or (L_digitata_M_contig33787_1_1) or (L_digitata_M_contig41281_1_1 and L_digitata_M_contig125917_1_1) or (L_digitata_M_contig15884_3_1) or (L_digitata_M_contig20265_2_1) or (L_digitata_M_contig41281_1_1) or (L_digitata_M_contig31531_1_1) or (L_digitata_M_contig102862_1_1) or (L_digitata_M_contig8460_1_1) or (L_digitata_M_contig73202_1_1 and L_digitata_M_contig9564_1_1 and L_digitata_M_contig4894_1_2) or (L_digitata_M_contig102862_1_1 and L_digitata_M_contig20265_2_1 and L_digitata_M_contig35059_1_1) or (L_digitata_M_contig15884_1_1) or (L_digitata_M_contig99209_1_1) or (L_digitata_M_contig41281_1_1 and L_digitata_M_contig31531_1_1 and L_digitata_M_contig125917_1_1 and L_digitata_M_contig24268_1_1 and L_digitata_M_contig13218_1_1 and L_digitata_M_contig123445_1_1) or (L_digitata_M_contig24268_1_1 and L_digitata_M_contig123445_1_1 and L_digitata_M_contig13218_1_1) or (L_digitata_M_contig37966_2_1) or (L_digitata_M_contig117826_2_1) or (L_digitata_M_contig15884_1_1 and L_digitata_M_contig60195_1_1 and L_digitata_M_contig115691_1_1) or (L_digitata_M_contig60260_1_1 and L_digitata_M_contig93001_1_1) or (L_digitata_M_contig115691_1_1 and L_digitata_M_contig15884_1_1) or (L_digitata_M_contig13218_1_1 and L_digitata_M_contig24268_1_1) or (L_digitata_M_contig58226_1_1 and L_digitata_M_contig2917_2_1) or (L_digitata_M_contig120080_1_2) or (L_digitata_M_contig51331_1_1) or (L_digitata_M_contig140040_1_1)

3. 5,10-Methylenetetrahydrofolate:dUMP C-methyltransferase
   a 5,10-methylenetetrahydrofolate + dUMP -> a 7,8-dihydrofolate + dTMP  (cytosol)
   Genes: (L_digitata_M_contig6995_1_1) or (L_digitata_M_contig2194_1_1) or (L_digitata_M_contig109558_1_1 and L_digitata_M_contig88726_2_1) or (L_digitata_M_contig135226_1_1) or (L_digitata_M_contig1798_1_1) or (L_digitata_M_contig6995_1_1 and L_digitata_M_contig59046_1_1 and L_digitata_M_contig42544_1_1) or (L_digitata_M_contig59046_1_1 and L_digitata_M_contig42544_1_1) or (L_digitata_M_contig75653_1_1) or (L_digitata_M_contig42544_1_1) or (L_digitata_M_contig59046_1_1)

4. ATP:dTMP phosphotransferase
   ATP + dTMP -> ADP + dTDP  (cytosol)
   Genes: (L_digitata_M_contig2139_6_2) or (L_digitata_M_contig1165_3_3) or (L_digitata_M_contig99209_1_1) or (L_digitata_M_contig1165_3_3 and L_digitata_M_contig78737_1_1) or (L_digitata_M_contig131683_1_1) or (L_digitata_M_contig85368_2_1 and L_digitata_M_contig131683_1_1)

5. nucleoside diphosphate kinase
   ATP + dTDP -> dTTP + ADP  (cytosol)
   Genes: (L_digitata_M_contig4946_2_1) or (L_digitata_M_contig378_4_1) or (L_digitata_M_contig10315_4_1) or (L_digitata_M_contig2917_2_1) or (L_digitata_M_contig56096_1_1 and L_digitata_M_contig37966_2_1) or (L_digitata_M_contig9564_1_1) or (L_digitata_M_contig43807_1_1) or (L_digitata_M_contig4601_1_1) or (L_digitata_M_contig33787_1_1) or (L_digitata_M_contig8842_1_1) or (L_digitata_M_contig15994_1_1) or (L_digitata_M_contig102862_1_1 and L_digitata_M_contig20265_2_1 and L_digitata_M_contig35059_1_1) or (L_digitata_M_contig73202_1_1) or (L_digitata_M_contig35059_1_1) or (L_digitata_M_contig57591_1_1) or (L_digitata_M_contig58226_1_1 and L_digitata_M_contig2917_2_1) or (L_digitata_M_contig16979_5_1) or (L_digitata_M_contig91_1_1) or (L_digitata_M_contig16979_4_1) or (L_digitata_M_contig41281_1_1 and L_digitata_M_contig125917_1_1) or (L_digitata_M_contig4894_1_2) or (L_digitata_M_contig15884_3_1) or (L_digitata_M_contig9564_1_1 and L_digitata_M_contig4894_1_2) or (L_digitata_M_contig20265_2_1 and L_digitata_M_contig35059_1_1) or (L_digitata_M_contig31531_1_1) or (L_digitata_M_contig99209_1_1) or (L_digitata_M_contig58226_1_1) or (L_digitata_M_contig20265_2_1) or (L_digitata_M_contig41281_1_1) or (L_digitata_M_contig15884_1_1) or (L_digitata_M_contig102862_1_1) or (L_digitata_M_contig8460_1_1) or (L_digitata_M_contig73202_1_1 and L_digitata_M_contig9564_1_1 and L_digitata_M_contig4894_1_2) or (L_digitata_M_contig24268_1_1 and L_digitata_M_contig123445_1_1 and L_digitata_M_contig13218_1_1) or (L_digitata_M_contig37966_2_1) or (L_digitata_M_contig117826_2_1) or (L_digitata_M_contig41281_1_1 and L_digitata_M_contig31531_1_1 and L_digitata_M_contig125917_1_1 and L_digitata_M_contig24268_1_1 and L_digitata_M_contig13218_1_1 and L_digitata_M_contig123445_1_1) or (L_digitata_M_contig15884_1_1 and L_digitata_M_contig60195_1_1 and L_digitata_M_contig115691_1_1) or (L_digitata_M_contig60260_1_1 and L_digitata_M_contig93001_1_1) or (L_digitata_M_contig115691_1_1 and L_digitata_M_contig15884_1_1) or (L_digitata_M_contig13218_1_1 and L_digitata_M_contig24268_1_1) or (L_digitata_M_contig120080_1_2) or (L_digitata_M_contig51331_1_1) or (L_digitata_M_contig140040_1_1)

Genes: L_digitata_M_contig8200_1_1, L_digitata_M_contig8200_3_1, L_digitata_M_contig73202_1_1, L_digitata_M_contig23561_2_1, L_digitata_M_contig1516_3_3, L_digitata_M_contig9564_1_1, L_digitata_M_contig4894_1_2, L_digitata_M_contig41281_1_1, L_digitata_M_contig31531_1_1, L_digitata_M_contig125917_1_1, L_digitata_M_contig24268_1_1, L_digitata_M_contig13218_1_1, L_digitata_M_contig123445_1_1, L_digitata_M_contig33787_1_1, L_digitata_M_contig15884_3_1, L_digitata_M_contig5086_2_1, L_digitata_M_contig103263_1_1, L_digitata_M_contig118834_1_1, L_digitata_M_contig115691_1_1, L_digitata_M_contig15884_1_1, L_digitata_M_contig118347_1_1, L_digitata_M_contig125093_1_1, L_digitata_M_contig124166_1_1, L_digitata_M_contig88582_2_1, L_digitata_M_contig70668_1_1, L_digitata_M_contig60195_1_1, L_digitata_M_contig16420_1_1, L_digitata_M_contig51331_1_1, L_digitata_M_contig140040_1_1, L_digitata_M_contig120080_1_2, L_digitata_M_contig60260_1_1, L_digitata_M_contig93001_1_1, L_digitata_M_contig136851_1_1, L_digitata_M_contig150334_1_1, L_digitata_M_contig83661_1_1, L_digitata_M_contig147781_1_1, L_digitata_M_contig113002_1_1, L_digitata_M_contig96860_1_1, L_digitata_M_contig67990_1_1, L_digitata_M_contig149238_1_1, L_digitata_M_contig96860_2_1, L_digitata_M_contig15994_1_1, L_digitata_M_contig35059_1_1, L_digitata_M_contig57591_1_1, L_digitata_M_contig43807_1_1, L_digitata_M_contig4946_2_1, L_digitata_M_contig8842_1_1, L_digitata_M_contig56096_1_1, L_digitata_M_contig37966_2_1, L_digitata_M_contig4601_1_1, L_digitata_M_contig10315_4_1, L_digitata_M_contig2917_2_1, L_digitata_M_contig16979_5_1, L_digitata_M_contig91_1_1, L_digitata_M_contig20265_2_1, L_digitata_M_contig58226_1_1, L_digitata_M_contig16979_4_1, L_digitata_M_contig378_4_1, L_digitata_M_contig102862_1_1, L_digitata_M_contig8460_1_1, L_digitata_M_contig99209_1_1, L_digitata_M_contig117826_2_1, L_digitata_M_contig2139_6_2, L_digitata_M_contig1165_3_3, L_digitata_M_contig78737_1_1, L_digitata_M_contig131683_1_1, L_digitata_M_contig85368_2_1, L_digitata_M_contig6995_1_1, L_digitata_M_contig2194_1_1, L_digitata_M_contig109558_1_1, L_digitata_M_contig88726_2_1, L_digitata_M_contig135226_1_1, L_digitata_M_contig1798_1_1, L_digitata_M_contig59046_1_1, L_digitata_M_contig42544_1_1, L_digitata_M_contig75653_1_1

Subsystem: pyrimidine deoxyribonucleotides de novo biosynthesis IV